Organism: Nocardioides exalbidus. Proteins placed by automatic annotation (unreviewed entries).

Sub-pathway: L-cysteine from L-homocysteine and L-serine
Step 1 of 2: cystathionine beta-synthase (EC 4.2.1.22). Genes: SAMN04489844_0508 (A0A1H4KAT5)
  L-homocysteine + L-serine = L,L-cystathionine + H2O [RHEA:10112]

Pathway: L-cysteine biosynthesis (amino-acid biosynthesis) in Nocardioides exalbidus.
